Organism: Martelella mediterranea DSM 17316. Proteins placed by automatic annotation (unreviewed entries).

Sub-pathway: IMP from 5-formamido-1-(5-phospho-D-ribosyl)imidazole-4-carboxamide
Step 1 of 1: IMP cyclohydrolase (EC 3.5.4.10); phosphoribosylaminoimidazolecarboxamide formyltransferase (EC 2.1.2.3). Genes: purH (Mame_02288, A0A1U9Z1Z5)
  IMP + H2O = 5-formamido-1-(5-phospho-D-ribosyl)imidazole-4-carboxamide [RHEA:18445]
  (6R)-10-formyltetrahydrofolate + 5-amino-1-(5-phospho-beta-D-ribosyl)imidazole-4-carboxamide = 5-formamido-1-(5-phospho-D-ribosyl)imidazole-4-carboxamide + (6S)-5,6,7,8-tetrahydrofolate [RHEA:22192]

Sub-pathway: N(1)-(5-phospho-D-ribosyl)glycinamide from 5-phospho-alpha-D-ribose 1-diphosphate
Step 1 of 2: amidophosphoribosyltransferase (EC 2.4.2.14). Genes: purF (Mame_02656, A0A1U9Z301)
  5-phospho-beta-D-ribosylamine + L-glutamate + diphosphate = 5-phospho-alpha-D-ribose 1-diphosphate + L-glutamine + H2O [RHEA:14905]
Step 2 of 2: phosphoribosylamine--glycine ligase (EC 6.3.4.13). Genes: purD (Mame_02178, A0A1U9Z1D8)
  5-phospho-beta-D-ribosylamine + glycine + ATP = N(1)-(5-phospho-beta-D-ribosyl)glycinamide + ADP + phosphate + H(+) [RHEA:17453]

Sub-pathway: N(2)-formyl-N(1)-(5-phospho-D-ribosyl)glycinamide from N(1)-(5-phospho-D-ribosyl)glycinamide (10-formyl THF route)
Step 1 of 1: phosphoribosylglycinamide formyltransferase 1 (EC 2.1.2.2). Genes: purN (Mame_03660, A0A1U9Z5H6)
  N(1)-(5-phospho-beta-D-ribosyl)glycinamide + (6R)-10-formyltetrahydrofolate = N(2)-formyl-N(1)-(5-phospho-beta-D-ribosyl)glycinamide + (6S)-5,6,7,8-tetrahydrofolate + H(+) [RHEA:15053]

Sub-pathway: 5-amino-1-(5-phospho-D-ribosyl)imidazole from N(2)-formyl-N(1)-(5-phospho-D-ribosyl)glycinamide
Step 1 of 2: phosphoribosylformylglycinamidine synthase (EC 6.3.5.3). Genes: purS (Mame_02745, A0A1U9Z340), purL (Mame_03343, A0A1U9Z4U7)
  N(2)-formyl-N(1)-(5-phospho-beta-D-ribosyl)glycinamide + L-glutamine + ATP + H2O = 2-formamido-N(1)-(5-O-phospho-beta-D-ribosyl)acetamidine + L-glutamate + ADP + phosphate + H(+) [RHEA:17129]
Step 1 of 2: phosphoribosylformylglycinamidine synthase (EC 6.3.5.3); glutaminase (EC 3.5.1.2). Genes: purQ (Mame_02744, A0A1U9Z2Z5)
  N(2)-formyl-N(1)-(5-phospho-beta-D-ribosyl)glycinamide + L-glutamine + ATP + H2O = 2-formamido-N(1)-(5-O-phospho-beta-D-ribosyl)acetamidine + L-glutamate + ADP + phosphate + H(+) [RHEA:17129]
  L-glutamine + H2O = L-glutamate + NH4(+) [RHEA:15889]
Step 2 of 2: phosphoribosylformylglycinamidine cyclo-ligase (EC 6.3.3.1). Genes: purM (Mame_03659, A0A1U9Z5M2)
  2-formamido-N(1)-(5-O-phospho-beta-D-ribosyl)acetamidine + ATP = 5-amino-1-(5-phospho-beta-D-ribosyl)imidazole + ADP + phosphate + H(+) [RHEA:23032]

Sub-pathway: 5-amino-1-(5-phospho-D-ribosyl)imidazole-4-carboxylate from 5-amino-1-(5-phospho-D-ribosyl)imidazole (N5-CAIR route)
Step 1 of 2: 5-(carboxyamino)imidazole ribonucleotide synthase (EC 6.3.4.18). Genes: purK (Mame_04300, A0A1U9Z7P6)
  5-amino-1-(5-phospho-beta-D-ribosyl)imidazole + hydrogencarbonate + ATP = 5-carboxyamino-1-(5-phospho-D-ribosyl)imidazole + ADP + phosphate + 2 H(+) [RHEA:19317]
Step 2 of 2: 5-(carboxyamino)imidazole ribonucleotide mutase (EC 5.4.99.18). Genes: purE (Mame_04301, A0A1U9Z790)
  5-carboxyamino-1-(5-phospho-D-ribosyl)imidazole + H(+) = 5-amino-1-(5-phospho-D-ribosyl)imidazole-4-carboxylate [RHEA:13193]

Sub-pathway: 5-amino-1-(5-phospho-D-ribosyl)imidazole-4-carboxamide from 5-amino-1-(5-phospho-D-ribosyl)imidazole-4-carboxylate
Step 1 of 2: phosphoribosylaminoimidazolesuccinocarboxamide synthase (EC 6.3.2.6). Genes: purC_1 (Mame_00589, A0A1U9YX05), purC_2 (Mame_02746, A0A1U9Z304)
  5-amino-1-(5-phospho-D-ribosyl)imidazole-4-carboxylate + L-aspartate + ATP = (2S)-2-[5-amino-1-(5-phospho-beta-D-ribosyl)imidazole-4-carboxamido]succinate + ADP + phosphate + 2 H(+) [RHEA:22628]
Step 2 of 2: adenylosuccinate lyase (EC 4.3.2.2). Genes: purB (Mame_03454, A0A1U9Z4X0)
  (2S)-2-[5-amino-1-(5-phospho-beta-D-ribosyl)imidazole-4-carboxamido]succinate = 5-amino-1-(5-phospho-beta-D-ribosyl)imidazole-4-carboxamide + fumarate [RHEA:23920]
  N(6)-(1,2-dicarboxyethyl)-AMP = fumarate + AMP [RHEA:16853]

Sub-pathway: formate from 10-formyl-5,6,7,8-tetrahydrofolate
Step 1 of 1: formyltetrahydrofolate deformylase (EC 3.5.1.10). Genes: purU (Mame_00069, A0A1U9YVI4)
  (6R)-10-formyltetrahydrofolate + H2O = (6S)-5,6,7,8-tetrahydrofolate + formate + H(+) [RHEA:19833]

Pathway: IMP biosynthesis via de novo pathway (purine metabolism) in Martelella mediterranea DSM 17316.
